Clusters of the STRING functional association network
Organism: Microtetraspora glauca

Mixed, incl. Antioxidant activity, and Helix_turn_helix multiple antibiotic resistance protein: GCA_001570385_00227; GCA_001570385_00228; GCA_001570385_00229; GCA_001570385_00230; GCA_001570385_04120
Mostly uncharacterized, incl. EutQ-like cupin domain, and Helix-turn-helix domain, rpiR family: GCA_001570385_01371; GCA_001570385_01372; GCA_001570385_01379; GCA_001570385_01380; GCA_001570385_02628; GCA_001570385_02629; GCA_001570385_02630; GCA_001570385_04773; GCA_001570385_04774; GCA_001570385_04775; GCA_001570385_04823; GCA_001570385_04824; GCA_001570385_04825; GCA_001570385_04826; GCA_001570385_04827; GCA_001570385_04828; GCA_001570385_06121; GCA_001570385_06122; GCA_001570385_06123; GCA_001570385_06124; GCA_001570385_06125; GCA_001570385_06126; GCA_001570385_06172
Mixed, incl. EutQ-like cupin domain, and FAD dependent oxidoreductase: GCA_001570385_01371; GCA_001570385_01372; GCA_001570385_01379; GCA_001570385_01380; GCA_001570385_02628; GCA_001570385_02629; GCA_001570385_02630; GCA_001570385_04773; GCA_001570385_04774; GCA_001570385_04775; GCA_001570385_04823; GCA_001570385_04824; GCA_001570385_04825; GCA_001570385_04826; GCA_001570385_04827; GCA_001570385_04828
Mixed, incl. Glycosyltransferase family 28 C-terminal domain, and Amidohydrolase: GCA_001570385_02628; GCA_001570385_02629; GCA_001570385_02630; GCA_001570385_04773; GCA_001570385_04774; GCA_001570385_04775
Mixed, incl. Peptidase family S58 , and EutQ-like cupin domain: GCA_001570385_04824; GCA_001570385_04825; GCA_001570385_04826; GCA_001570385_04827; GCA_001570385_04828
Mixed, incl. Helix-turn-helix domain, rpiR family, and Glutamine synthetase N-terminal domain: GCA_001570385_06121; GCA_001570385_06122; GCA_001570385_06123; GCA_001570385_06124; GCA_001570385_06125; GCA_001570385_06172
Mixed, incl. DHHA1 domain, and RNA 5-end processing: GCA_001570385_04298; GCA_001570385_04299; GCA_001570385_04300; GCA_001570385_04301; GCA_001570385_04302
Mixed, incl. Biosynthesis of enediyne antibiotics, and Interstrand cross-link repair: GCA_001570385_00665; GCA_001570385_00666; GCA_001570385_00667; GCA_001570385_00669; GCA_001570385_02191; GCA_001570385_02192; GCA_001570385_05913; GCA_001570385_05914; GCA_001570385_05915; GCA_001570385_05916; GCA_001570385_05963; GCA_001570385_05964; GCA_001570385_05965
Mixed, incl. NAD(P)-binding Rossmann-like domain, and Lysine biosynthesis: GCA_001570385_00665; GCA_001570385_00666; GCA_001570385_00667; GCA_001570385_00669; GCA_001570385_05913; GCA_001570385_05914; GCA_001570385_05915; GCA_001570385_05916
Mixed, incl. Epoxide hydrolase N terminus, and Interstrand cross-link repair: GCA_001570385_02191; GCA_001570385_02192; GCA_001570385_05963; GCA_001570385_05964; GCA_001570385_05965
Mixed, incl. Transcriptional regulator PadR-like family, and Protein of unknown function (DUF1048): GCA_001570385_00560; GCA_001570385_01109; GCA_001570385_02146; GCA_001570385_02147; GCA_001570385_02310; GCA_001570385_02872; GCA_001570385_03548; GCA_001570385_03694; GCA_001570385_03695; GCA_001570385_03696; GCA_001570385_03697; GCA_001570385_04965; GCA_001570385_05613; GCA_001570385_05615; GCA_001570385_05616; GCA_001570385_05617; GCA_001570385_05618; GCA_001570385_05619; GCA_001570385_05620; GCA_001570385_06114; GCA_001570385_06115; GCA_001570385_06117; GCA_001570385_06118; GCA_001570385_06119; GCA_001570385_06156; GCA_001570385_06404
Mixed, incl. Protein of unknown function (DUF1048), and Transcriptional regulator PadR-like family: GCA_001570385_03548; GCA_001570385_04965; GCA_001570385_05613; GCA_001570385_05615; GCA_001570385_05616; GCA_001570385_05617; GCA_001570385_05618; GCA_001570385_05619; GCA_001570385_05620; GCA_001570385_06114; GCA_001570385_06115; GCA_001570385_06117; GCA_001570385_06118; GCA_001570385_06119
Protein of unknown function (DUF1048), and Transcriptional regulator PadR-like family: GCA_001570385_03548; GCA_001570385_04965; GCA_001570385_05618; GCA_001570385_05619; GCA_001570385_05620
Mixed, incl. DoxX, and Zinc-binding dehydrogenase: GCA_001570385_06114; GCA_001570385_06115; GCA_001570385_06117; GCA_001570385_06118; GCA_001570385_06119
Mixed, incl. Virulence activator alpha C-term, and Homoserine kinase activity: GCA_001570385_00560; GCA_001570385_01109; GCA_001570385_02146; GCA_001570385_02147; GCA_001570385_02310; GCA_001570385_02872; GCA_001570385_03694; GCA_001570385_03695; GCA_001570385_03696; GCA_001570385_03697; GCA_001570385_06156; GCA_001570385_06404
Virulence activator alpha C-term, and Carotene metabolic process: GCA_001570385_01109; GCA_001570385_03694; GCA_001570385_03695; GCA_001570385_03696; GCA_001570385_03697; GCA_001570385_06156
Mixed, incl. Homoserine kinase activity, and Resolvase, N terminal domain: GCA_001570385_00560; GCA_001570385_02146; GCA_001570385_02147; GCA_001570385_02310; GCA_001570385_02872; GCA_001570385_06404
Mixed, incl. Major Facilitator Superfamily, and Sugar (and other) transporter: GCA_001570385_00027; GCA_001570385_00384; GCA_001570385_00609; GCA_001570385_00610; GCA_001570385_00611; GCA_001570385_00612; GCA_001570385_00806; GCA_001570385_00807; GCA_001570385_00808; GCA_001570385_00809; GCA_001570385_01110; GCA_001570385_01117; GCA_001570385_01132; GCA_001570385_01133; GCA_001570385_02175; GCA_001570385_02439; GCA_001570385_02440; GCA_001570385_02442; GCA_001570385_02685; GCA_001570385_02687; GCA_001570385_02968; GCA_001570385_02969; GCA_001570385_03327; GCA_001570385_03578; GCA_001570385_03579; GCA_001570385_03805; GCA_001570385_03806; GCA_001570385_04016; GCA_001570385_04017; GCA_001570385_04083; GCA_001570385_04166; GCA_001570385_04167; GCA_001570385_04435; GCA_001570385_04550; GCA_001570385_04930; GCA_001570385_04949; GCA_001570385_04952; GCA_001570385_05069; GCA_001570385_05192; GCA_001570385_05254; GCA_001570385_05268; GCA_001570385_05379; GCA_001570385_05583; GCA_001570385_05584; GCA_001570385_05609; GCA_001570385_05610; GCA_001570385_07239; GCA_001570385_07291; GCA_001570385_07292; GCA_001570385_07293; GCA_001570385_07410; GCA_001570385_07534; GCA_001570385_07787; GCA_001570385_07789; GCA_001570385_08495; GCA_001570385_08574
Mixed, incl. Major Facilitator Superfamily, and Sugar (and other) transporter: GCA_001570385_00027; GCA_001570385_00384; GCA_001570385_00609; GCA_001570385_00610; GCA_001570385_00611; GCA_001570385_00612; GCA_001570385_00806; GCA_001570385_00807; GCA_001570385_00808; GCA_001570385_00809; GCA_001570385_01110; GCA_001570385_01117; GCA_001570385_02175; GCA_001570385_02439; GCA_001570385_02440; GCA_001570385_02442; GCA_001570385_02685; GCA_001570385_02687; GCA_001570385_02968; GCA_001570385_02969; GCA_001570385_03805; GCA_001570385_03806; GCA_001570385_04016; GCA_001570385_04017; GCA_001570385_04083; GCA_001570385_04166; GCA_001570385_04167; GCA_001570385_04435; GCA_001570385_04550; GCA_001570385_04930; GCA_001570385_04949; GCA_001570385_04952; GCA_001570385_05069; GCA_001570385_05192; GCA_001570385_05268; GCA_001570385_05379; GCA_001570385_05609; GCA_001570385_05610; GCA_001570385_07239; GCA_001570385_07410; GCA_001570385_07787; GCA_001570385_07789; GCA_001570385_08574
Major Facilitator Superfamily, and Sugar (and other) transporter: GCA_001570385_00027; GCA_001570385_00384; GCA_001570385_01110; GCA_001570385_01117; GCA_001570385_02175; GCA_001570385_02439; GCA_001570385_02440; GCA_001570385_02442; GCA_001570385_02685; GCA_001570385_02687; GCA_001570385_02968; GCA_001570385_02969; GCA_001570385_03805; GCA_001570385_03806; GCA_001570385_04016; GCA_001570385_04017; GCA_001570385_04083; GCA_001570385_04166; GCA_001570385_04167; GCA_001570385_04435; GCA_001570385_04550; GCA_001570385_04930; GCA_001570385_04949; GCA_001570385_04952; GCA_001570385_05069; GCA_001570385_05192; GCA_001570385_05268; GCA_001570385_05379; GCA_001570385_05609; GCA_001570385_05610; GCA_001570385_07239; GCA_001570385_07410; GCA_001570385_07787; GCA_001570385_07789; GCA_001570385_08574
Major Facilitator Superfamily, and Sugar (and other) transporter: GCA_001570385_00027; GCA_001570385_00384; GCA_001570385_01110; GCA_001570385_01117; GCA_001570385_02175; GCA_001570385_02685; GCA_001570385_02687; GCA_001570385_04016; GCA_001570385_04017; GCA_001570385_04083; GCA_001570385_04166; GCA_001570385_04167; GCA_001570385_04435; GCA_001570385_04550; GCA_001570385_04930; GCA_001570385_04949; GCA_001570385_04952; GCA_001570385_05069; GCA_001570385_05192; GCA_001570385_05268; GCA_001570385_05379; GCA_001570385_05609; GCA_001570385_05610; GCA_001570385_07239; GCA_001570385_07410; GCA_001570385_07787; GCA_001570385_07789; GCA_001570385_08574
Major Facilitator Superfamily, and Sugar (and other) transporter: GCA_001570385_00027; GCA_001570385_00384; GCA_001570385_01110; GCA_001570385_01117; GCA_001570385_02175; GCA_001570385_04083; GCA_001570385_04166; GCA_001570385_04167; GCA_001570385_04435; GCA_001570385_04550; GCA_001570385_04930; GCA_001570385_04949; GCA_001570385_04952; GCA_001570385_05069; GCA_001570385_05192; GCA_001570385_05268; GCA_001570385_05379; GCA_001570385_07239; GCA_001570385_07410; GCA_001570385_07787; GCA_001570385_07789; GCA_001570385_08574
Major Facilitator Superfamily: GCA_001570385_00027; GCA_001570385_00384; GCA_001570385_01110; GCA_001570385_01117; GCA_001570385_02175; GCA_001570385_04083; GCA_001570385_04435; GCA_001570385_04550; GCA_001570385_04930; GCA_001570385_04949; GCA_001570385_04952; GCA_001570385_05192; GCA_001570385_05268; GCA_001570385_05379; GCA_001570385_07239; GCA_001570385_07410
Prevention of phagosomal-lysosomal fusion: GCA_001570385_00027; GCA_001570385_00384; GCA_001570385_01110; GCA_001570385_02175; GCA_001570385_04083; GCA_001570385_04435; GCA_001570385_04550; GCA_001570385_04930; GCA_001570385_04952; GCA_001570385_05192
Sugar (and other) transporter, and Prevention of phagosomal-lysosomal fusion: GCA_001570385_00027; GCA_001570385_00384; GCA_001570385_02175; GCA_001570385_04083; GCA_001570385_05192
Mixed, incl. TAP-like protein, and Lipid degradation: GCA_001570385_01037; GCA_001570385_02158; GCA_001570385_04846; GCA_001570385_05136; GCA_001570385_05917; GCA_001570385_06996; GCA_001570385_06997; GCA_001570385_07094; GCA_001570385_07157; GCA_001570385_07158; GCA_001570385_07159; GCA_001570385_07160; GCA_001570385_07161; GCA_001570385_08447; GCA_001570385_08530
Mixed, incl. Protein deacylation, and PIN domain: GCA_001570385_04846; GCA_001570385_07157; GCA_001570385_07158; GCA_001570385_07159; GCA_001570385_07160; GCA_001570385_07161
Mixed, incl. Phospholipid binding, and Lipid transporter activity: GCA_001570385_01132; GCA_001570385_01133; GCA_001570385_03327; GCA_001570385_03578; GCA_001570385_03579; GCA_001570385_05254; GCA_001570385_05583; GCA_001570385_05584; GCA_001570385_07291; GCA_001570385_07292; GCA_001570385_07293; GCA_001570385_07534; GCA_001570385_08495
Mixed, incl. Phospholipid binding, and Lysyltransferase activity: GCA_001570385_01132; GCA_001570385_01133; GCA_001570385_05254; GCA_001570385_07291; GCA_001570385_07292; GCA_001570385_07293; GCA_001570385_08495
MMPL family, and Bacterial regulatory proteins, tetR family: GCA_001570385_03327; GCA_001570385_03578; GCA_001570385_03579; GCA_001570385_05583; GCA_001570385_05584; GCA_001570385_07534
Mixed, incl. Protein of unknown function (DUF3073), and Helix_turn_helix, Arsenical Resistance Operon Repressor: GCA_001570385_04237; GCA_001570385_04238; GCA_001570385_04239; GCA_001570385_04240; GCA_001570385_04241; GCA_001570385_04242
Mixed, incl. Prevention of phagosomal-lysosomal fusion, and Extracellular vesicle: GCA_001570385_00210; GCA_001570385_00211; GCA_001570385_00516; GCA_001570385_01290; GCA_001570385_01291; GCA_001570385_01370; GCA_001570385_01612; GCA_001570385_01708; GCA_001570385_01918; GCA_001570385_02545; GCA_001570385_02646; GCA_001570385_02983; GCA_001570385_03621; GCA_001570385_04149; GCA_001570385_04245; GCA_001570385_04246; GCA_001570385_04276; GCA_001570385_04277; GCA_001570385_04278; GCA_001570385_04279; GCA_001570385_04280; GCA_001570385_04314; GCA_001570385_04811; GCA_001570385_04812; GCA_001570385_05681; GCA_001570385_05682; GCA_001570385_05683; GCA_001570385_05684; GCA_001570385_06169; GCA_001570385_06217; GCA_001570385_06218; GCA_001570385_07068; GCA_001570385_07069; GCA_001570385_07070; GCA_001570385_07072; GCA_001570385_07073; GCA_001570385_07587; GCA_001570385_07588; GCA_001570385_07764; GCA_001570385_07846; GCA_001570385_07847; GCA_001570385_07848
Prevention of phagosomal-lysosomal fusion, and Extracellular vesicle: GCA_001570385_00516; GCA_001570385_01370; GCA_001570385_01612; GCA_001570385_01708; GCA_001570385_01918; GCA_001570385_02545; GCA_001570385_02646; GCA_001570385_02983; GCA_001570385_03621; GCA_001570385_04149; GCA_001570385_04245; GCA_001570385_04246; GCA_001570385_04276; GCA_001570385_04277; GCA_001570385_04278; GCA_001570385_04279; GCA_001570385_04280; GCA_001570385_04314; GCA_001570385_05681; GCA_001570385_05682; GCA_001570385_05683; GCA_001570385_05684; GCA_001570385_06169; GCA_001570385_06217; GCA_001570385_06218; GCA_001570385_07068; GCA_001570385_07069; GCA_001570385_07070; GCA_001570385_07072; GCA_001570385_07073; GCA_001570385_07587; GCA_001570385_07588; GCA_001570385_07764
